One subsystem of AGORA2 Micrococcus luteus 1058 MLUT, a genome-scale metabolic model of Micrococcus luteus 1058 MLUT, version 2.01: 4 reactions and 3 genes.
Reactions are grouped by the subsystem they have in other AGORA2 strains.

1. Myo-inositol-1-phosphate isomerase, EC 5.5.1.4
   1D-myo-inositol 1-phosphate(2-) <=> D-Glucose 6-phosphate  (cytoplasm)
   Genes: Micrococcus_luteus_1058_MLUT__.RAST.CDS.2144

2. Myo-Inositol 1-Phosphatase, EC 3.1.3.25
   H2O + 1D-myo-inositol 1-phosphate(2-) => myo-inositol + phosphate  (cytoplasm)
   Genes: Micrococcus_luteus_1058_MLUT__.RAST.CDS.128 or Micrococcus_luteus_1058_MLUT__.RAST.CDS.900

3. Myo-Inositol 3-Phosphatase, EC 3.1.3.25
   H2O + 1D-myo-inositol 3-phosphate(2-) => myo-inositol + phosphate  (cytoplasm)
   Genes: Micrococcus_luteus_1058_MLUT__.RAST.CDS.900 or Micrococcus_luteus_1058_MLUT__.RAST.CDS.128

4. Myo-Inositol 4-Phosphatase, EC 3.1.3.25
   H2O + 1D-myo-inositol 4-phosphate(2-) => myo-inositol + phosphate  (cytoplasm)
   Genes: Micrococcus_luteus_1058_MLUT__.RAST.CDS.900 or Micrococcus_luteus_1058_MLUT__.RAST.CDS.128

Subsystem: Inositol phosphate metabolism